Organism: Solanum tuberosum
Source: MapMan bin assignment (Mercator4 v7, UniTato)

Genes assigned to this bin (1):
- Soltu.DM.02G025260

MapMan bin: RNA processing > spliceosome-mediated pre-mRNA splicing > U2-type major spliceosome > U1 snRNP complex > component *(U1-70K)
Identifier: 15.1.1.1.1
Parent bin: RNA processing > spliceosome-mediated pre-mRNA splicing > U2-type major spliceosome > U1 snRNP complex
